MapMan bin: RNA biosynthesis > organelle machinery > transcriptional regulation > transcription factor (mTERF)
Species: Cucumis sativus
Database: MapMan bin assignment (MapMan store resource 536)
Identifier: 15.6.2.2
Parent bin: RNA biosynthesis > organelle machinery > transcriptional regulation

Genes assigned to this bin (53):
csav3_5g029200 csav3_5g029580 csav3_5g029420 csav3_3g014410 csav3_5g008340 csav3_3g014380 csav3_7g023590 csav3_4g030480 csav3_5g030040 csav3_5g029590 csav3_5g029440 csav3_5g029360 csav3_4g004910 csav3_2g033390 csav3_5g030050 csav3_5g030060 csav3_5g030070 csav3_3g014360 csav3_5g029860 csav3_6g041010 csav3_5g029600 csav3_5g029380 csav3_3g043110 csav3_7g010220 csav3_1g036410
csav3_5g029870 csav3_5g029400 csav3_1g036850 csav3_5g029390 csav3_2g024330 csav3_5g032850 csav3_5g025020 csav3_5g029610 csav3_3g014470 csav3_6g009960 csav3_3g014390 csav3_3g014350 csav3_5g029210 csav3_7g018450 csav3_7g002240 csav3_5g029670 csav3_1g037600 csav3_3g014510 csav3_5g008350 csav3_6g017340 csav3_3g014520 csav3_2g033470 csav3_3g014500 csav3_ung181400 csav3_3g014370
csav3_6g042570 csav3_5g006880 csav3_5g006050
